Organism: Nocardioides panaciterrulae. Proteins placed by automatic annotation (unreviewed entries).

Member: coproporphyrin ferrochelatase (EC 4.99.1.9). Genes: cpfC (BJZ21_001688, A0A7Y9JAB2)
  Fe-coproporphyrin III + 2 H(+) = coproporphyrin III + Fe(2+) [RHEA:49572]

Pathway: protoheme biosynthesis (porphyrin-containing compound metabolism) in Nocardioides panaciterrulae.
